Organism: Olea europaea
Source: MapMan bin assignment (PLAZA 5.0)

Genes assigned to this bin (2):
- Oeu032173.1
- Oeu053564.1

MapMan bin: Amino acid metabolism > biosynthesis > shikimate family > phenylalanine and tyrosine > prephenate aminotransferase (PPA-AT)
Identifier: 4.1.5.2.2
Parent bin: Amino acid metabolism > biosynthesis > shikimate family > phenylalanine and tyrosine
